glycolysis I (from glucose 6-phosphate) in Saccharina japonica
Subsystem of sjapgem S.japonica carotenoid curated, a genome-scale metabolic model of Saccharina japonica. It holds 11 reactions and 51 genes.

1. enolase
   2-phospho-D-glycerate ⇌ H2O + phosphoenolpyruvate  (cytosol)
   Genes: (SJ17529) or (SJ13450) or (SJ08386)

2. pyruvate kinase
   phosphoenolpyruvate + ADP + H+ → ATP + pyruvate  (cytosol)
   Genes: (SJ13451) or (SJ17585) or (SJ18193) or (SJ18192)

3. phosphoglycerate mutase
   2-phospho-D-glycerate ⇌ 3-phospho-D-glycerate  (cytosol)
   Genes: (SJ13678) or (SJ14916) or (SJ09590) or (SJ12497) or (SJ14704) or (SJ16156) or (SJ21024) or (SJ01345) or (SJ14984) or (SJ12299) or (SJ15529) or (SJ21685)

4. phosphoglycerate kinase
   3-phospho-D-glycerate + ATP ⇌ 3-phospho-D-glyceroyl-phosphate + ADP  (cytosol)
   Genes: (SJ15971) or (SJ18020) or (SJ05024) or (SJ15992) or (SJ10780) or (SJ15991)

5. glyceraldehyde 3-phosphate dehydrogenase
   D-glyceraldehyde 3-phosphate + phosphate + NAD+ ⇌ H+ + 3-phospho-D-glyceroyl-phosphate + NADH  (cytosol)
   Genes: (SJ07665) or (SJ05204) or (SJ00348) or (SJ14154) or (SJ05251)

6. phosphoglycerate mutase
   2-phospho-D-glycerate ⇌ 3-phospho-D-glycerate  (cytosol)
   Genes: (SJ09590) or (SJ14916) or (SJ12497) or (SJ13678) or (SJ15529) or (SJ21685)

7. phosphoglucose isomerase
   D-glucopyranose 6-phosphate ⇌ β-D-fructofuranose 6-phosphate  (cytosol)
   Genes: (SJ08179) or (SJ00085)

8. 6-phosphofructokinase
   ATP + β-D-fructofuranose 6-phosphate → H+ + ADP + β-D-fructose 1,6-bisphosphate  (cytosol)
   Genes: (SJ02434) or (SJ04582) or (SJ16394)

9. fructose bisphosphate aldolase
   β-D-fructose 1,6-bisphosphate ⇌ glycerone phosphate + D-glyceraldehyde 3-phosphate  (cytosol)
   Genes: (SJ22520) or (SJ13560) or (SJ12479) or (SJ21513) or (SJ17964)

10. triosephosphate isomerase
   D-glyceraldehyde 3-phosphate ⇌ glycerone phosphate  (cytosol)
   Genes: (SJ15388) or (SJ21027) or (SJ07665) or (SJ10351) or (SJ11011)

11. fructose-1,6-bisphosphatase
   H2O + β-D-fructose 1,6-bisphosphate → β-D-fructofuranose 6-phosphate + phosphate  (cytosol)
   Genes: (SJ17320) or (SJ20807) or (SJ13518) or (SJ16950) or (SJ14821) or (SJ14175) or (SJ10463)